A KEGG organism pathway
Organism: Candida albicans (Eukaryotes > Fungi > Ascomycetes > Pichiomycetes)
Projected from a reference pathway through KEGG orthologs, so not all of it need apply to this organism.

[Reaction sequence 1]
Step 1: Propanoyl-CoA <=> Propenoyl-CoA. Propanoyl-CoA + Oxygen <=> Propenoyl-CoA + Hydrogen peroxide (R12356, EC 1.3.3.6). Catalysed by acyl-CoA oxidase: PXP2 (CAALFM_C301930WA), POX1-3 (CAALFM_C301960CA), POX1 (CAALFM_C603560WA).
Step 2: Propenoyl-CoA <=> 3-Hydroxypropionyl-CoA. 3-Hydroxypropionyl-CoA <=> Propenoyl-CoA + H2O (R03045, EC 4.2.1.-). Catalysed by multifunctional beta-oxidation protein: FOX2 (CAALFM_C300810CA).
Step 3: 3-Hydroxypropionyl-CoA => 3-Hydroxypropanoate. 3-Hydroxypropanoate + CoA <=> 3-Hydroxypropionyl-CoA + H2O (R03158, EC 3.1.2.4). Catalysed by 3-hydroxyisobutyryl-CoA hydrolase: EHD3 (CAALFM_C103320CA).
Step 4: 3-Hydroxypropanoate <=> 3-Oxopropanoate. 3-Hydroxypropanoate + NAD+ <=> 3-Oxopropanoate + NADH + H+ (R01608, EC 1.1.1.59). Catalysed by 3-hydroxyisobutyrate/3-hydroxypropionate dehydrogenase: HPD1 (CAALFM_C602890CA).
Step 5: 3-Oxopropanoate => Acetyl-CoA. 3-Oxopropanoate + CoA + NAD+ <=> Acetyl-CoA + CO2 + NADH + H+ (R00705, EC 1.2.1.18, 1.2.1.27). Catalysed by malonate-semialdehyde dehydrogenase (acetylating) / methylmalonate-semialdehyde dehydrogenase: ALD6 (CAALFM_C405130CA). Alternatively: 3-Oxopropanoate + CoA + NADP+ <=> Acetyl-CoA + CO2 + NADPH + H+ (R00706, EC 1.2.1.18). Catalysed by malonate-semialdehyde dehydrogenase (acetylating) / methylmalonate-semialdehyde dehydrogenase: ALD6.

[Further reactions]
  (2S,3R)-3-Hydroxybutane-1,2,3-tricarboxylate <=> Succinate. (2S,3R)-3-Hydroxybutane-1,2,3-tricarboxylate <=> Pyruvate + Succinate (R00409, EC 4.1.3.30). Catalysed by isocitrate/methylisocitrate lyase: ICL1 (CAALFM_C104500WA).
  Propanoyl-CoA <=> Propionyladenylate. Propionyladenylate + CoA <=> AMP + Propanoyl-CoA (R00926, EC 6.2.1.1). Catalysed by acetyl-CoA synthetase: ACS2 (CAALFM_C104290CA), ACS1 (CAALFM_C210350CA).
  Propionyladenylate <=> Propanoate. ATP + Propanoate <=> Diphosphate + Propionyladenylate (R01354, EC 6.2.1.1). Catalysed by acetyl-CoA synthetase: ACS2, ACS1.
  Enzyme N6-(dihydrolipoyl)lysine => Enzyme N6-(lipoyl)lysine. Enzyme N6-(dihydrolipoyl)lysine + NAD+ <=> Enzyme N6-(lipoyl)lysine + NADH + H+ (R07618, EC 1.8.1.4). Catalysed by dihydrolipoyl dehydrogenase: LPD1 (CAALFM_CR07400CA).
  beta-Alanine <=> 3-Oxopropanoate. beta-Alanine + 2-Oxoglutarate <=> 3-Oxopropanoate + L-Glutamate (R00908, EC 2.6.1.19). Catalysed by 4-aminobutyrate aminotransferase / (S)-3-amino-2-methylpropionate transaminase: UGA11 (CAALFM_C203640WA), UGA1 (CAALFM_C204190CA).
  Acetyl-CoA => Malonyl-CoA. ATP + Acetyl-CoA + HCO3- <=> ADP + Orthophosphate + Malonyl-CoA (R00742, EC 6.4.1.2). Catalysed by acetyl-CoA carboxylase / biotin carboxylase 1: ACC1 (CAALFM_CR00640WA).
  (S)-Methylmalonate semialdehyde => Propanoyl-CoA. (S)-Methylmalonate semialdehyde + CoA + NAD+ <=> Propanoyl-CoA + CO2 + NADH + H+ (R00935, EC 1.2.1.27). Catalysed by malonate-semialdehyde dehydrogenase (acetylating) / methylmalonate-semialdehyde dehydrogenase: ALD6.
  Succinate <=> Succinyl-CoA. GTP + Succinate + CoA <=> GDP + Orthophosphate + Succinyl-CoA (R00432, EC 6.2.1.4). Catalysed by succinyl-CoA synthetase alpha subunit: LSC1 (CAALFM_C101690CA); succinyl-CoA synthetase beta subunit: LSC2 (CAALFM_CR06760CA).
  (S)-Lactaldehyde <=> Methylglyoxal. (S)-Lactaldehyde + NADP+ <=> Methylglyoxal + NADPH + H+ (R02260, EC 1.1.1.283). Catalysed by NADPH-dependent methylglyoxal reductase: CaO19.6868 (CAALFM_C205560WA), CaO19.3151 (CAALFM_C206710WA), GRE2 (CAALFM_C206720WA), GRP2 (CAALFM_C502860CA), CaO19.5611 (CAALFM_C603240WA), CaO19.2581 (CAALFM_CR01810CA).

[Compounds on the reference map, across all species]
Acetyl-CoA; Oxaloacetate; Succinate; Thiamin diphosphate; Malonyl-CoA; Succinyl-CoA; beta-Alanine; Propanoyl-CoA; 2-Oxobutanoate; Glycerone phosphate; Propanoate; (S)-Lactate; 3-Oxopropanoate; (S)-Lactaldehyde; Propanal; Acrylic acid; Methylglyoxal; Propane-1,2-diol; (S)-Methylmalonyl-CoA; Propynoate; Lactoyl-CoA; Propenoyl-CoA; 3-Hydroxypropanoate; (R)-Methylmalonyl-CoA; Methylmalonate; 2-Methylcitrate; beta-Alanyl-CoA; Propanoyl phosphate; (Z)-But-2-ene-1,2,3-tricarboxylate; (2S,3R)-3-Hydroxybutane-1,2,3-tricarboxylate; Hydroxyacetone; 3-Hydroxypropionyl-CoA; Propane-1-ol; Propionyladenylate; 2-Hydroxybutanoic acid; 3-Oxopropionyl-CoA; (S)-Methylmalonate semialdehyde; Enzyme N6-(lipoyl)lysine; Enzyme N6-(dihydrolipoyl)lysine; 2-(alpha-Hydroxypropyl)thiamine diphosphate; Enzyme N6-(S-propyldihydrolipoyl)lysine; 2-Methyl-trans-aconitate

This pathway is Propanoate metabolism - Candida albicans.
KEGG pathway cal00640
Class: Metabolism > Carbohydrate metabolism

[Modules complete in this genome]
  Malonate semialdehyde pathway, propanoyl-CoA => acetyl-CoA (M00013)

[Related pathways]
  Glycolysis / Gluconeogenesis; Citrate cycle (TCA cycle); Glycine, serine and threonine metabolism; Cysteine and methionine metabolism; Valine, leucine and isoleucine degradation; beta-Alanine metabolism; Pyruvate metabolism; C5-Branched dibasic acid metabolism; Pantothenate and CoA biosynthesis
